Cadherin signaling - Mollisia scopiformis
KEGG pathway psco04519
Organism: Mollisia scopiformis (Eukaryotes > Fungi > Ascomycetes > Leotiomycetes)
Derived from the reference map by orthology, which does not show that the pathway is active here.

[Interactions and regulation (reference wiring, genes placed by orthology)]
* LY89DRAFT_684345 [MOB1] inhibits LY89DRAFT_658590 [TEAD] by phosphorylation.

[Genes]
* LY89DRAFT_731930: GTPase CDC42 [K04393]
* LY89DRAFT_362989: uncharacterized protein [K04392]
* LY89DRAFT_428102: belong to Rho subfamily [K04513]
* LY89DRAFT_593995: GTPase rho1 [K04513]
* LY89DRAFT_695675: glycogen synthase kinase-3 [K03083; EC 2.7.11.26]
* LY89DRAFT_684345: Mob1/phocein [K06685]
* LY89DRAFT_658590: uncharacterized protein [K09448]
* LY89DRAFT_216856: ras-domain-containing protein [K07827]
* LY89DRAFT_399553: ras family protein [K07827]
* LY89DRAFT_536512: uncharacterized protein [K07827]
* LY89DRAFT_122855: mitogen-activated protein kinase [K04371; EC 2.7.11.24]
* LY89DRAFT_311691: 14-3-3 protein [K06630]
* LY89DRAFT_664392: 14-3-3 protein [K06630]
* LY89DRAFT_781005: actin-like protein 2 [K17260]
* LY89DRAFT_623295: Actin/actin-like protein [K18584]
* LY89DRAFT_728530: putative actin-related protein 2/3 complex subunit 1 [K05757]
* LY89DRAFT_633921: P34-Arc-domain-containing protein [K05758]
* LY89DRAFT_690532: ARP2/3 complex, 21 kDa p21-Arc subunit [K05756]
* LY89DRAFT_680338: ARP23 complex 20 kDa subunit [K05755]
* LY89DRAFT_783395: Arp2/3 complex subunit [K05754]
* LY89DRAFT_427326: Metallo-dependent phosphatase [K06269; EC 3.1.3.16]
* LY89DRAFT_506393: phospho protein phosphatase PPZ [K06269; EC 3.1.3.16]
* LY89DRAFT_66083: stress-activated MAP kinase [K04441; EC 2.7.11.24]
* LY89DRAFT_12772: myosin-1 [K10356]
